MapMan bin: Carbohydrate metabolism > nucleotide sugar biosynthesis > UDP-L-arabinose biosynthesis > salvage biosynthesis
Species: Utricularia gibba
Database: MapMan bin assignment (PLAZA 5.0)
Identifier: 3.13.7.2
Parent bin: Carbohydrate metabolism > nucleotide sugar biosynthesis > UDP-L-arabinose biosynthesis
Child terms with annotated genes: Carbohydrate metabolism > nucleotide sugar biosynthesis > UDP-L-arabinose biosynthesis > salvage biosynthesis > L-arabinose kinase (2)

Carbohydrate metabolism > nucleotide sugar biosynthesis > UDP-L-arabinose biosynthesis > salvage biosynthesis > L-arabinose kinase (2):
- unitig_32.g11648
- unitig_748.g8176
